Glycerophospholipid metabolism in Mesoplasma coleopterae

Class: Membrane lipid metabolism. Proteins placed by automatic annotation (unreviewed entries).

Member: glycerol-3-phosphate dehydrogenase [NAD(P)(+)] (EC 1.1.1.94); glycerol-3-phosphate dehydrogenase (NAD(+)) (EC 1.1.1.8). Genes: gpsA (MCOLE_v1c02180, A0A2K8P1V0)
  sn-glycerol 3-phosphate + NAD(+) = dihydroxyacetone phosphate + NADH + H(+) [RHEA:11092]
  sn-glycerol 3-phosphate + NADP(+) = dihydroxyacetone phosphate + NADPH + H(+) [RHEA:11096]
